Pathway: Novobiocin biosynthesis - Chroococcidiopsis thermalis
KEGG pathway cthe00401
Organism: Chroococcidiopsis thermalis (Prokaryotes > Bacteria > Cyanobacteriota > Chroococcidiopsis)
Projected from a reference pathway through KEGG orthologs, so not all of it need apply to this organism.
Class: Metabolism > Biosynthesis of other secondary metabolites

[Reactions]
L-Tyrosine <=> 3-(4-Hydroxyphenyl)pyruvate. L-Tyrosine + 2-Oxoglutarate <=> 3-(4-Hydroxyphenyl)pyruvate + L-Glutamate (R00734, EC 2.6.1.1, 2.6.1.9). Catalysed by aspartate aminotransferase: Chro_5233; histidinol-phosphate aminotransferase: Chro_2020, Chro_4062.
Prephenate => 3-(4-Hydroxyphenyl)pyruvate. Prephenate + NAD+ <=> 3-(4-Hydroxyphenyl)pyruvate + CO2 + NADH + H+ (R01728, EC 1.3.1.12). Catalysed by chorismate mutase / prephenate dehydrogenase: Chro_3125.

[Compounds on the reference map, across all species]
L-Tyrosine; L-Proline; Prephenate; 3-(4-Hydroxyphenyl)pyruvate; Coumermycin A1; Novobiocin; Clorobiocin; 3-Dimethylallyl-4-hydroxyphenylpyruvate; 3-Dimethylallyl-4-hydroxymandelic acid; 3-Dimethylallyl-4-hydroxybenzoate; 3-Dimethylallyl-4-hydroxybenzaldehyde; 3-Dimethylallyl-beta-hydroxy-L-tyrosyl-[pcp]; L-Tyrosyl-[pcp]; beta-Hydroxy-L-tyrosyl-[pcp]; beta-Keto-L-tyrosyl-[pcp]; 2-Hydroxy-beta-keto-L-tyrosyl-[pcp]; 3-Amino-4,7-dihydroxycoumarin; 3-Amino-4,7-dihydroxy-8-chlorocoumarin; L-Prolyl-[pcp]; Chlorobiocic acid; Novclobiocin 105; Novclobiocin 104; Novobiocic acid; Demethyldecarbamoylnovobiocin; Decarbamoylnovobiocin; 3-Methylpyrrole-2,4-dicarboxylic acid; Coumermic acid; Coumermycin D; dTDP-5-dimethyl-L-lyxose; Pyrrole-2-carbonyl-[pcp]; 8-Demethylnovobiocic acid; 5-[[(4,7-Dihydroxy-2-oxo-2H-1-benzopyran-3-yl)amino]carbonyl]-4-methyl-1H-pyrrole-3-carboxylate

[Drugs]
Coumermycin (USAN)

[Related pathways]
Arginine and proline metabolism; Phenylalanine, tyrosine and tryptophan biosynthesis; Polyketide sugar unit biosynthesis
